MapMan bin: Protein homeostasis > ubiquitin-proteasome system > ubiquitin-fold protein deconjugation > RUB deconjugation > COP9 signalosome complex > component CSN6
Species: Trochodendron aralioides
Database: MapMan bin assignment (PLAZA 5.0)
Identifier: 19.2.3.3.1.6
Parent bin: Protein homeostasis > ubiquitin-proteasome system > ubiquitin-fold protein deconjugation > RUB deconjugation > COP9 signalosome complex

Genes assigned to this bin (1):
- TAR626G0831
